Organism: Lupinus albus
Source: MapMan bin assignment (PLAZA 5.0)

Genes assigned to this bin (15):
Lalb_Chr02g0158701, Lalb_Chr11g0071741, Lalb_Chr02g0158691, Lalb_Chr21g0318181, Lalb_Chr23g0273951, Lalb_Chr14g0366201, Lalb_Chr07g0182201, Lalb_Chr13g0298301, Lalb_Chr24g0400261, Lalb_Chr18g0061011, Lalb_Chr17g0336841, Lalb_Chr21g0318191, Lalb_Chr10g0092781, Lalb_Chr05g0210871, Lalb_Chr17g0336851

MapMan bin: Cell wall organisation > cellulose > cellulose-hemicellulose network assembly > regulatory protein (COB)
Identifier: 21.1.2.2
Parent bin: Cell wall organisation > cellulose > cellulose-hemicellulose network assembly
